Fatty acid degradation - Pyricularia pennisetigena
KEGG pathway ppei00071
Organism: Pyricularia pennisetigena (Eukaryotes > Fungi > Ascomycetes > Sordariomycetes)
Derived from the reference map by orthology, which does not show that the pathway is active here.
Class: Metabolism > Lipid metabolism

beta-Oxidation (module M00087, partly present)
1) Palmitoyl-CoA => trans-Hexadec-2-enoyl-CoA. Palmitoyl-CoA + FAD <=> trans-Hexadec-2-enoyl-CoA + FADH2 (R01279, EC 1.3.8.7). Catalysed by acyl-CoA dehydrogenase: PpBr36_05570.
2) trans-Hexadec-2-enoyl-CoA <=> (S)-3-Hydroxyhexadecanoyl-CoA. (S)-3-Hydroxyhexadecanoyl-CoA <=> trans-Hexadec-2-enoyl-CoA + H2O (R04738, EC 4.2.1.17). Catalysed by enoyl-CoA hydratase: PpBr36_00875.
3) (S)-3-Hydroxyhexadecanoyl-CoA <=> 3-Oxopalmitoyl-CoA. Reaction R04737. No gene is listed for this step.
4) 3-Oxopalmitoyl-CoA <=> Tetradecanoyl-CoA + Acetyl-CoA. Tetradecanoyl-CoA + Acetyl-CoA <=> CoA + 3-Oxopalmitoyl-CoA (R03991, EC 2.3.1.16). Catalysed by acetyl-CoA acyltransferase 1: PpBr36_03142, PpBr36_04068, PpBr36_10166.
5) Tetradecanoyl-CoA => trans-Tetradec-2-enoyl-CoA. Tetradecanoyl-CoA + FAD <=> trans-Tetradec-2-enoyl-CoA + FADH2 (R03990, EC 1.3.8.7). Catalysed by acyl-CoA dehydrogenase: PpBr36_05570.
6) trans-Tetradec-2-enoyl-CoA <=> (S)-3-Hydroxytetradecanoyl-CoA. (S)-3-Hydroxytetradecanoyl-CoA <=> trans-Tetradec-2-enoyl-CoA + H2O (R04740, EC 4.2.1.17). Catalysed by enoyl-CoA hydratase: PpBr36_00875.
7) (S)-3-Hydroxytetradecanoyl-CoA <=> 3-Oxotetradecanoyl-CoA. Reaction R04739. No gene is listed for this step.
8) 3-Oxotetradecanoyl-CoA <=> Lauroyl-CoA + Acetyl-CoA. Lauroyl-CoA + Acetyl-CoA <=> CoA + 3-Oxotetradecanoyl-CoA (R03858, EC 2.3.1.16). Catalysed by acetyl-CoA acyltransferase 1: PpBr36_03142, PpBr36_04068, PpBr36_10166.
9) Lauroyl-CoA => 2-trans-Dodecenoyl-CoA. Lauroyl-CoA + FAD <=> 2-trans-Dodecenoyl-CoA + FADH2 (R03857, EC 1.3.8.7). Catalysed by acyl-CoA dehydrogenase: PpBr36_05570.
10) 2-trans-Dodecenoyl-CoA <=> (S)-3-Hydroxydodecanoyl-CoA. (S)-3-Hydroxydodecanoyl-CoA <=> 2-trans-Dodecenoyl-CoA + H2O (R04170, EC 4.2.1.17). Catalysed by enoyl-CoA hydratase: PpBr36_00875.
11) (S)-3-Hydroxydodecanoyl-CoA <=> 3-Oxododecanoyl-CoA. Reaction R04741. No gene is listed for this step.
12) 3-Oxododecanoyl-CoA <=> Decanoyl-CoA + Acetyl-CoA. Decanoyl-CoA + Acetyl-CoA <=> CoA + 3-Oxododecanoyl-CoA (R04742, EC 2.3.1.16). Catalysed by acetyl-CoA acyltransferase 1: PpBr36_03142, PpBr36_04068, PpBr36_10166.
13) Decanoyl-CoA => trans-Dec-2-enoyl-CoA. Decanoyl-CoA + FAD <=> trans-Dec-2-enoyl-CoA + FADH2 (R04754, EC 1.3.8.7). Catalysed by acyl-CoA dehydrogenase: PpBr36_05570.
14) trans-Dec-2-enoyl-CoA <=> (S)-Hydroxydecanoyl-CoA. (S)-Hydroxydecanoyl-CoA <=> trans-Dec-2-enoyl-CoA + H2O (R04744, EC 4.2.1.17). Catalysed by enoyl-CoA hydratase: PpBr36_00875.
15) (S)-Hydroxydecanoyl-CoA <=> 3-Oxodecanoyl-CoA. Reaction R04743. No gene is listed for this step.
16) 3-Oxodecanoyl-CoA <=> Octanoyl-CoA + Acetyl-CoA. Octanoyl-CoA + Acetyl-CoA <=> CoA + 3-Oxodecanoyl-CoA (R03778, EC 2.3.1.16). Catalysed by acetyl-CoA acyltransferase 1: PpBr36_03142, PpBr36_04068, PpBr36_10166.
17) Octanoyl-CoA => trans-Oct-2-enoyl-CoA. Octanoyl-CoA + FAD <=> trans-Oct-2-enoyl-CoA + FADH2 (R03777, EC 1.3.8.7). Catalysed by acyl-CoA dehydrogenase: PpBr36_05570.
18) trans-Oct-2-enoyl-CoA <=> (S)-3-Hydroxyoctanoyl-CoA. (S)-3-Hydroxyoctanoyl-CoA <=> trans-Oct-2-enoyl-CoA + H2O (R04746, EC 4.2.1.17). Catalysed by enoyl-CoA hydratase: PpBr36_00875.
19) (S)-3-Hydroxyoctanoyl-CoA <=> 3-Oxooctanoyl-CoA. Reaction R04745. No gene is listed for this step.
20) 3-Oxooctanoyl-CoA <=> Hexanoyl-CoA + Acetyl-CoA. Hexanoyl-CoA + Acetyl-CoA <=> CoA + 3-Oxooctanoyl-CoA (R04747, EC 2.3.1.16). Catalysed by acetyl-CoA acyltransferase 1: PpBr36_03142, PpBr36_04068, PpBr36_10166.
21) Hexanoyl-CoA => trans-Hex-2-enoyl-CoA. Hexanoyl-CoA + FAD <=> trans-Hex-2-enoyl-CoA + FADH2 (R04751, EC 1.3.8.5, 1.3.8.7). Catalysed by acyl-CoA dehydrogenase: PpBr36_05570; short-chain 2-methylacyl-CoA dehydrogenase: PpBr36_04932.
22) trans-Hex-2-enoyl-CoA <=> (S)-Hydroxyhexanoyl-CoA. (S)-Hydroxyhexanoyl-CoA <=> trans-Hex-2-enoyl-CoA + H2O (R04749, EC 4.2.1.17). Catalysed by enoyl-CoA hydratase: PpBr36_00875.
23) (S)-Hydroxyhexanoyl-CoA <=> 3-Oxohexanoyl-CoA. Reaction R04748. No gene is listed for this step.
24) 3-Oxohexanoyl-CoA <=> Butanoyl-CoA + Acetyl-CoA. Acetyl-CoA + Butanoyl-CoA <=> CoA + 3-Oxohexanoyl-CoA (R01177, EC 2.3.1.16, 2.3.1.9). Catalysed by acetyl-CoA C-acetyltransferase: PpBr36_05707; acetyl-CoA acyltransferase 1: PpBr36_03142, PpBr36_04068, PpBr36_10166.
25) Butanoyl-CoA => Crotonoyl-CoA. Butanoyl-CoA + FAD <=> FADH2 + Crotonoyl-CoA (R01175, EC 1.3.8.7). Catalysed by acyl-CoA dehydrogenase: PpBr36_05570; short-chain 2-methylacyl-CoA dehydrogenase: PpBr36_04932.
26) Crotonoyl-CoA <=> (S)-3-Hydroxybutanoyl-CoA. (S)-3-Hydroxybutanoyl-CoA <=> Crotonoyl-CoA + H2O (R03026, EC 4.2.1.17). Catalysed by enoyl-CoA hydratase: PpBr36_00875.
27) (S)-3-Hydroxybutanoyl-CoA <=> Acetoacetyl-CoA. Reaction R01975. No gene is listed for this step.
28) Acetoacetyl-CoA <=> Acetyl-CoA. 2 Acetyl-CoA <=> CoA + Acetoacetyl-CoA (R00238, EC 2.3.1.16, 2.3.1.9). Catalysed by acetyl-CoA C-acetyltransferase: PpBr36_05707; acetyl-CoA acyltransferase 1: PpBr36_03142, PpBr36_04068, PpBr36_10166.

Further reactions
Hexadecanoic acid <=> Palmitoyl-CoA. ATP + Hexadecanoic acid + CoA <=> AMP + Palmitoyl-CoA + Diphosphate (R01280, EC 6.2.1.3). Catalysed by long-chain-fatty-acid---CoA ligase: PpBr36_01069, PpBr36_01837, PpBr36_03326.
Glutaryl-CoA => Crotonoyl-CoA. Glutaryl-CoA + FAD <=> FADH2 + Crotonoyl-CoA + CO2 (R02487, EC 1.3.8.6). Catalysed by glutaryl-CoA dehydrogenase: PpBr36_06160.
cis,cis-3,6-Dodecadienoyl-CoA <=> trans,cis-Lauro-2,6-dienoyl-CoA (R04756, EC 5.3.3.8). Catalysed by Delta3-Delta2-enoyl-CoA isomerase: PpBr36_08789.
Primary alcohol <=> Aldehyde. Primary alcohol + NAD+ <=> Aldehyde + NADH + H+ (R00623, EC 1.1.1.1). Catalysed by S-(hydroxymethyl)glutathione dehydrogenase / alcohol dehydrogenase: PpBr36_02838; alcohol dehydrogenase, propanol-preferring: PpBr36_04117, PpBr36_04344, PpBr36_09105.
Aldehyde <=> Fatty acid. Aldehyde + NAD+ + H2O <=> Fatty acid + NADH + H+ (R00631, EC 1.2.1.3). Catalysed by aldehyde dehydrogenase (NAD+): PpBr36_03388, PpBr36_04368, PpBr36_06149, PpBr36_08425.
Fatty acid => alpha-Hydroxy fatty acid. [Reduced NADPH---hemoprotein reductase] + Fatty acid + Oxygen <=> alpha-Hydroxy fatty acid + [Oxidized NADPH---hemoprotein reductase] + H2O (R04121, EC 1.14.14.1). Catalysed by cytochrome P450 / NADPH-cytochrome P450 reductase: PpBr36_03914, PpBr36_04873, PpBr36_04898, PpBr36_07877.

Modules complete in this genome
beta-Oxidation, acyl-CoA synthesis (M00086)
